A KEGG organism pathway
Organism: Gemmatimonas aurantiaca (Prokaryotes > Bacteria > Gemmatimonadota > Gemmatimonas)
Genes are placed on KEGG's reference pathway by orthology. The organism may not use every step.

Reactions
L-Glutamate => L-Glutamyl 5-phosphate. ATP + L-Glutamate <=> ADP + L-Glutamyl 5-phosphate (R00239, EC 2.7.2.11). Catalysed by glutamate 5-kinase: proB (GAU_3257).
L-Glutamyl 5-phosphate => L-Glutamate 5-semialdehyde. L-Glutamate 5-semialdehyde + Orthophosphate + NADP+ <=> L-Glutamyl 5-phosphate + NADPH + H+ (R03313, EC 1.2.1.41). Catalysed by glutamate-5-semialdehyde dehydrogenase: proA (GAU_3258).

This pathway is Carbapenem biosynthesis - Gemmatimonas aurantiaca.
KEGG pathway gau00332
Class: Metabolism > Biosynthesis of other secondary metabolites
